Carotenoid biosynthesis - Streptomyces fradiae
KEGG pathway sfb00906
Organism: Streptomyces fradiae (Prokaryotes > Bacteria > Actinomycetota > Streptomyces)
Genes are placed on KEGG's reference pathway by orthology. The organism may not use every step.
Only part of this genome's gene assignments is listed here.
Class: Metabolism > Metabolism of terpenoids and polyketides

[Lycopene biosynthesis, geranylgeranyl-PP => lycopene (module M00097, complete in this genome)]
1) Geranylgeranyl diphosphate => Prephytoene diphosphate. 2 Geranylgeranyl diphosphate <=> Diphosphate + Prephytoene diphosphate (R02065, EC 2.5.1.32). Catalysed by 15-cis-phytoene synthase: hpnD (CP974_26925), CP974_27135.
2) Prephytoene diphosphate => 15-cis-Phytoene. Prephytoene diphosphate <=> Diphosphate + 15-cis-Phytoene (R04218, EC 2.5.1.32). Catalysed by 15-cis-phytoene synthase: hpnD, CP974_27135.
3) 15-cis-Phytoene => 15,9'-dicis-Phytofluene. Reaction R09653.
4) 15,9'-dicis-Phytofluene => 9,15,9'-tricis-zeta-Carotene. Reaction R09654.
5) 9,15,9'-tricis-zeta-Carotene => 9,9'-dicis-zeta-Carotene. Reaction R09655.
6) 9,9'-dicis-zeta-Carotene => 7,9,9'-tricis-Neurosporene. Reaction R09656.
7) 7,9,9'-tricis-Neurosporene => 7,9,7',9'-tetracis-Lycopene. Reaction R09658.
8) 7,9,7',9'-tetracis-Lycopene => Lycopene. Reaction R07512.
9) From the product of step 2: 15-cis-Phytoene => all-trans-Phytofluene. 15-cis-Phytoene + Acceptor <=> all-trans-Phytofluene + Reduced acceptor (R09692, EC 1.3.99.28, 1.3.99.29, 1.3.99.31). Catalysed by phytoene desaturase: crtI (CP974_27140).
10) all-trans-Phytofluene => all-trans-zeta-Carotene. all-trans-Phytofluene + Acceptor <=> all-trans-zeta-Carotene + Reduced acceptor (R04787, EC 1.3.99.28, 1.3.99.29, 1.3.99.31). Catalysed by phytoene desaturase: crtI.
11) all-trans-zeta-Carotene => all-trans-Neurosporene. all-trans-zeta-Carotene + Reduced acceptor + Oxygen <=> all-trans-Neurosporene + 2 H2O + Acceptor (R04798, EC 1.3.99.26, 1.3.99.28, 1.3.99.31). Catalysed by phytoene desaturase: crtI.
12) all-trans-Neurosporene => Lycopene. all-trans-Neurosporene + Reduced acceptor + Oxygen <=> Lycopene + Acceptor + 2 H2O (R04800, EC 1.3.99.26, 1.3.99.31). Catalysed by phytoene desaturase: crtI.

[Zeaxanthin biosynthesis, lycopene => beta-carotene => zeaxanthin (module M01045, partly present)]
1) Lycopene <=> gamma-Carotene (R05341, EC 5.5.1.19). Catalysed by lycopene beta-cyclase: CP974_27115.
2) gamma-Carotene <=> beta-Carotene (R03824, EC 5.5.1.19). Catalysed by lycopene beta-cyclase: CP974_27115.
3) beta-Carotene => beta-Cryptoxanthin. Reaction R07558.
4) beta-Cryptoxanthin => Zeaxanthin. Reaction R07559.

[Further reactions]
- delta-Carotene <=> alpha-Carotene (R06962, EC 5.5.1.19). Catalysed by lycopene beta-cyclase: CP974_27115.
- Prephytoene diphosphate => 15-cis-Phytoene. Prephytoene diphosphate <=> all-trans-Phytoene + Diphosphate (R07270, EC 2.5.1.32). Catalysed by 15-cis-phytoene synthase: hpnD, CP974_27135.
- all-trans-Neurosporene <=> beta-Zeacarotene (R04801, EC 5.5.1.19). Catalysed by lycopene beta-cyclase: CP974_27115.
- beta-Zeacarotene <=> 7,8-Dihydro-beta-carotene (R07856, EC 5.5.1.19). Catalysed by lycopene beta-cyclase: CP974_27115.
- gamma-Carotene => Chlorobactene. gamma-Carotene + 2 Acceptor <=> Chlorobactene + 2 Reduced acceptor (R07541, EC 1.3.99.39). Catalysed by carotenoid phi-ring synthase / carotenoid chi-ring synthase: CP974_27125.
- beta-Carotene => beta-Isorenieratene. beta-Carotene + 2 Acceptor <=> beta-Isorenieratene + 2 Reduced acceptor (R07857, EC 1.3.99.39). Catalysed by carotenoid phi-ring synthase / carotenoid chi-ring synthase: CP974_27125.
- beta-Isorenieratene => Isorenieratene. beta-Isorenieratene + 2 Acceptor <=> Isorenieratene + 2 Reduced acceptor (R07858, EC 1.3.99.39). Catalysed by carotenoid phi-ring synthase / carotenoid chi-ring synthase: CP974_27125.

[Modules complete in this genome]
- Lycopene biosynthesis, geranylgeranyl-PP => lycopene (M00097)
